# Lipid metabolism > lipid trafficking > endoplasmic reticulum-plasma membrane lipid transfer

Organism: Asparagus officinalis
Source: MapMan bin assignment (PLAZA 5.0)

Lipid metabolism > lipid trafficking > endoplasmic reticulum-plasma membrane lipid transfer > lipid transfer protein (ORP3a) (2):
evm.TU.AsparagusV1_02.130.V1.1, evm.TU.AsparagusV1_07.174.V1.1

Lipid metabolism > lipid trafficking > endoplasmic reticulum-plasma membrane lipid transfer > endoplasmic reticulum-plasma membrane tethering protein (SYTa/b/c) (5):
- evm.TU.AsparagusV1_01.1891.V1.1
- evm.TU.AsparagusV1_04.2112.V1.1
- evm.TU.AsparagusV1_04.2113.V1.1
- evm.TU.AsparagusV1_04.61.V1.1
- evm.TU.AsparagusV1_09.71.V1.1

Identifier: 5.8.1
Parent bin: Lipid metabolism > lipid trafficking
Child terms with annotated genes: Lipid metabolism > lipid trafficking > endoplasmic reticulum-plasma membrane lipid transfer > lipid transfer protein (ORP3a) (2); Lipid metabolism > lipid trafficking > endoplasmic reticulum-plasma membrane lipid transfer > endoplasmic reticulum-plasma membrane tethering protein (SYTa/b/c) (5)
